L-valine degradation in Mycolicibacterium llatzerense

Class: Amino-acid degradation. Proteins placed by automatic annotation (unreviewed entries).

Member: 3-hydroxyisobutyrate dehydrogenase (EC 1.1.1.31). Genes: TL10_03270 (A0A0D1K0L9)
  3-hydroxy-2-methylpropanoate + NAD(+) = 2-methyl-3-oxopropanoate + NADH + H(+) [RHEA:17681]
